A KEGG organism pathway
Organism: Paraburkholderia ginsengisoli (Prokaryotes > Bacteria > Betaproteobacteria > Paraburkholderia)
Projected from a reference pathway through KEGG orthologs, so not all of it need apply to this organism.

## Reaction sequence 1
(1) Benzoate => (1R,6S)-1,6-Dihydroxycyclohexa-2,4-diene-1-carboxylate. Benzoate + NADH + H+ + Oxygen <=> (1R,6S)-1,6-Dihydroxycyclohexa-2,4-diene-1-carboxylate + NAD+ (R05621, EC 1.14.12.10). Catalysed by benzoate/toluate 1,2-dioxygenase subunit alpha: I6I06_20435; benzoate/toluate 1,2-dioxygenase subunit beta: benB (I6I06_20440); benzoate/toluate 1,2-dioxygenase reductase component: I6I06_20445.
(2) (1R,6S)-1,6-Dihydroxycyclohexa-2,4-diene-1-carboxylate => Catechol. (1R,6S)-1,6-Dihydroxycyclohexa-2,4-diene-1-carboxylate + NAD+ <=> Catechol + NADH + CO2 + H+ (R00813, EC 1.3.1.25). Catalysed by dihydroxycyclohexadiene carboxylate dehydrogenase: I6I06_20450, I6I06_20465.
(3) New starting compound: Toluate => cis-1,2-Dihydroxy-4-methylcyclohexa-3,5-diene-1-carboxylate. Toluate + Oxygen + NADH + H+ <=> cis-1,2-Dihydroxy-4-methylcyclohexa-3,5-diene-1-carboxylate + NAD+ (R05290, EC 1.14.12.-). Catalysed by benzoate/toluate 1,2-dioxygenase subunit alpha: I6I06_20435; benzoate/toluate 1,2-dioxygenase subunit beta: benB; benzoate/toluate 1,2-dioxygenase reductase component: I6I06_20445.
(4) cis-1,2-Dihydroxy-4-methylcyclohexa-3,5-diene-1-carboxylate => 4-Methylcatechol. cis-1,2-Dihydroxy-4-methylcyclohexa-3,5-diene-1-carboxylate + NAD+ <=> 4-Methylcatechol + CO2 + NADH + H+ (R05292, EC 1.3.1.67). Catalysed by dihydroxycyclohexadiene carboxylate dehydrogenase: I6I06_20450, I6I06_20465.
(5) New starting compound: o-Toluate => 1,2-Dihydroxy-6-methylcyclohexa-3,5-dienecarboxylate. o-Toluate + Oxygen + NADH + H+ <=> 1,2-Dihydroxy-6-methylcyclohexa-3,5-dienecarboxylate + NAD+ (R05428, EC 1.14.12.-). Catalysed by benzoate/toluate 1,2-dioxygenase subunit alpha: I6I06_20435; benzoate/toluate 1,2-dioxygenase subunit beta: benB; benzoate/toluate 1,2-dioxygenase reductase component: I6I06_20445.
(6) 1,2-Dihydroxy-6-methylcyclohexa-3,5-dienecarboxylate => 2,3-Dihydroxytoluene. 1,2-Dihydroxy-6-methylcyclohexa-3,5-dienecarboxylate + NAD+ <=> 2,3-Dihydroxytoluene + NADH + CO2 + H+ (R05314, EC 1.3.1.68). Catalysed by dihydroxycyclohexadiene carboxylate dehydrogenase: I6I06_20450, I6I06_20465.
(7) New starting compound: m-Methylbenzoate => 1,6-Dihydroxy-5-methylcyclohexa-2,4-dienecarboxylate. m-Methylbenzoate + NADH + Oxygen + H+ <=> 1,6-Dihydroxy-5-methylcyclohexa-2,4-dienecarboxylate + NAD+ (R05665, EC 1.14.12.-). Catalysed by benzoate/toluate 1,2-dioxygenase subunit alpha: I6I06_20435; benzoate/toluate 1,2-dioxygenase subunit beta: benB; benzoate/toluate 1,2-dioxygenase reductase component: I6I06_20445.
(8) 1,6-Dihydroxy-5-methylcyclohexa-2,4-dienecarboxylate => 2,3-Dihydroxytoluene. 1,6-Dihydroxy-5-methylcyclohexa-2,4-dienecarboxylate + NAD+ <=> 2,3-Dihydroxytoluene + CO2 + NADH + H+ (R05309, EC 1.3.1.-). Catalysed by dihydroxycyclohexadiene carboxylate dehydrogenase: I6I06_20450, I6I06_20465.

## Further reactions
2-Hydroxy-2,4-pentadienoate => 4-Hydroxy-2-oxopentanoate. 2-Hydroxy-2,4-pentadienoate + H2O <=> 4-Hydroxy-2-oxopentanoate (R02601, EC 4.2.1.80). Catalysed by 2-keto-4-pentenoate hydratase: I6I06_26795.
4-Hydroxy-2-oxopentanoate => Pyruvate + Acetaldehyde. Acetaldehyde + Pyruvate <=> 4-Hydroxy-2-oxopentanoate (R00750, EC 4.1.3.39). Catalysed by 4-hydroxy 2-oxovalerate aldolase: dmpG (I6I06_26785).
Acetaldehyde <=> Acetyl-CoA. Acetaldehyde + CoA + NAD+ <=> Acetyl-CoA + NADH + H+ (R00228, EC 1.2.1.10). Catalysed by acetaldehyde dehydrogenase: I6I06_26790.
2-Hydroxy-5-methyl-cis,cis-muconate <=> 2-Oxo-5-methyl-cis-muconate (R05389, EC 5.3.2.6). Catalysed by 4-oxalocrotonate tautomerase: I6I06_21145.
Toluate => cis-1,2-Dihydroxy-4-methylcyclohexa-3,5-diene-1-carboxylate. Toluate + Oxygen + NADPH + H+ <=> cis-1,2-Dihydroxy-4-methylcyclohexa-3,5-diene-1-carboxylate + NADP+ (R05291, EC 1.14.12.-). Catalysed by benzoate/toluate 1,2-dioxygenase subunit alpha: I6I06_20435; benzoate/toluate 1,2-dioxygenase subunit beta: benB; benzoate/toluate 1,2-dioxygenase reductase component: I6I06_20445.
cis-1,2-Dihydroxy-4-methylcyclohexa-3,5-diene-1-carboxylate => 4-Methylcatechol. cis-1,2-Dihydroxy-4-methylcyclohexa-3,5-diene-1-carboxylate + NADP+ <=> 4-Methylcatechol + CO2 + NADPH + H+ (R05293, EC 1.3.1.67). Catalysed by dihydroxycyclohexadiene carboxylate dehydrogenase: I6I06_20450, I6I06_20465.

## Other genes on the map
I6I06_03425: hydratase
I6I06_28275: 2-keto-4-pentenoate hydratase

The pathway described above: Xylene degradation - Paraburkholderia ginsengisoli
KEGG pathway pgis00622
Class: Metabolism > Xenobiotics biodegradation and metabolism

## Modules complete in this genome
Benzoate degradation, benzoate => catechol / methylbenzoate => methylcatechol (M00551)
